KBase model GCF_000230735.2: Pyrimidine metabolism
Organism: Natrinema pellirubrum DSM 15624
30 reactions and 28 genes.
The model file names no subsystems; reactions are grouped by the subsystem or pathway that their identifiers have in BiGG, VMH, KEGG or MetaCyc, so a group may be only a fragment of its pathway.

1. ATP:CMP phosphotransferase (rxn00364_c0), EC 2.7.4.14, 2.7.4.25
   ATP + CMP + H+ <-> ADP + CDP  (cytosol)
   Genes: cmk [NATPE_RS10325] and cmk [NATPE_RS04420]
   KEGG R00512

2. ATP:CDP phosphotransferase (rxn00409_c0), EC 2.7.4.6
   ATP + CDP <-> ADP + CTP  (cytosol)
   Genes: ndk [NATPE_RS08205]
   KEGG R00570

3. UTP:ammonia ligase(ADP-forming) (rxn00410_c0), EC 6.3.4.2
   ATP + NH3 + UTP <-> ADP + Phosphate + CTP + 2 H+  (cytosol)
   Genes: pyrG [NATPE_RS15785]
   KEGG R00571

4. CTP aminohydrolase (rxn00407_c0), EC 3.5.4.13
   H2O + CTP + H+ -> NH3 + UTP  (cytosol)
   Genes: dcd [NATPE_RS05080]
   KEGG R00568

5. UTP:L-glutamine amido-ligase (ADP-forming) (rxn00412_c0), EC 6.3.4.2
   H2O + ATP + L-Glutamine + UTP -> ADP + Phosphate + L-Glutamate + CTP + 2 H+  (cytosol)
   Genes: pyrG [NATPE_RS15785]
   KEGG R00573

6. 2'-Deoxyuridine 5'-triphosphate:oxydized-thioredoxin 2'-oxidoreductase (rxn05235_c0), EC 1.17.4.2
   CTP + trdrd -> H2O + dCTP + trdox  (cytosol)
   KEGG R02022

7. ATP:dCDP phosphotransferase (rxn01673_c0), EC 2.7.4.6
   ATP + dCDP <-> ADP + dCTP  (cytosol)
   Genes: ndk [NATPE_RS08205]
   KEGG R02326

8. dCTP aminohydrolase (rxn01672_c0), EC 3.5.4.13
   H2O + H+ + dCTP -> NH3 + dUTP  (cytosol)
   Genes: dcd [NATPE_RS05080]
   KEGG R02325

9. ATP:dUDP phosphotransferase (rxn01678_c0), EC 2.7.4.6
   ATP + dUDP <-> ADP + dUTP  (cytosol)
   Genes: ndk [NATPE_RS08205]
   KEGG R02331

10. dUTP nucleotidohydrolase (rxn01519_c0), EC 3.6.1.19, 3.6.1.23
   H2O + dUTP -> PPi + 2 H+ + dUMP  (cytosol)
   Genes: NATPE_RS02510
   KEGG R02100

11. 2'-Deoxyuridine 5'-monophosphate phosphohydrolase (rxn01521_c0), EC 3.1.3.5
   H2O + dUMP -> Phosphate + Deoxyuridine  (cytosol)
   Genes: surE [NATPE_RS13935] and surE [NATPE_RS14245]
   KEGG R02102

12. 5,10-Methylenetetrahydrofolate:dUMP C-methyltransferase (rxn01520_c0), EC 2.1.1.45
   5-10-Methylenetetrahydrofolate + dUMP -> dTMP + Dihydrofolate  (cytosol)
   Genes: thyA [NATPE_RS11750]
   KEGG R02101

13. ATP:dTMP phosphotransferase (rxn01513_c0), EC 2.7.4.12, 2.7.4.13, 2.7.4.9
   ATP + H+ + dTMP <-> ADP + dTDP  (cytosol)
   Genes: tmk [NATPE_RS14750] and NATPE_RS16620
   KEGG R02094

14. ATP:dTDP phosphotransferase (rxn01512_c0), EC 2.7.4.6
   ATP + dTDP <-> ADP + TTP  (cytosol)
   Genes: ndk [NATPE_RS08205]
   KEGG R02093

15. NADPH:oxidized-thioredoxin oxidoreductase (rxn05289_c0), EC 1.6.4.5, 1.8.1.9
   NADPH + H+ + trdox <-> NADP + trdrd  (cytosol)
   Genes: NATPE_RS17565 and NATPE_RS04145 and NATPE_RS05770 and NATPE_RS15880 and NATPE_RS07005 and NATPE_RS14210
   KEGG R02016

16. ATP:UDP phosphotransferase (rxn00117_c0), EC 2.7.4.6
   ATP + UDP <-> ADP + UTP  (cytosol)
   Genes: ndk [NATPE_RS08205]
   KEGG R00156

17. ATP:dCMP phosphotransferase (rxn01219_c0), EC 2.7.4.14, 2.7.4.25
   ATP + H+ + dCMP <-> ADP + dCDP  (cytosol)
   Genes: cmk [NATPE_RS10325] and cmk [NATPE_RS04420]
   KEGG R01665

18. Orotidine-5'-phosphate:diphosphate phospho-alpha-D-ribosyl-transferase (rxn01362_c0), EC 2.4.2.10
   PRPP + Orotate -> PPi + H+ + Orotidylic acid  (cytosol)
   Genes: pyrE [NATPE_RS03825]
   KEGG R01870

19. orotidine-5'-phosphate carboxy-lyase (UMP-forming) (rxn00710_c0), EC 4.1.1.23
   H+ + Orotidylic acid -> CO2 + UMP  (cytosol)
   Genes: pyrF [NATPE_RS04160]
   KEGG R00965

20. ATP:UMP phosphotransferase (rxn00119_c0), EC 2.7.4.14, 2.7.4.22, 2.7.4.4
   ATP + H+ + UMP -> ADP + UDP  (cytosol)
   KEGG R00158

21. (S)-Dihydroorotate amidohydrolase (rxn01465_c0), EC 3.5.2.3
   H2O + S-Dihydroorotate <-> H+ + N-Carbamoyl-L-aspartate  (cytosol)
   Genes: NATPE_RS06405
   KEGG R01993

22. ITP:cytidine 5'-phosphotransferase (rxn00707_c0), EC 2.7.1.48
   ITP + Cytidine <-> CMP + H+ + IDP  (cytosol)
   Genes: cmk [NATPE_RS10325] and cmk [NATPE_RS04420]
   KEGG R00962

23. P1,P4-bis(5'-uridyl)-tetraphosphate uridylohydrolase (rxn00714_c0), EC 3.6.1.17
   H2O + UppppU -> UTP + H+ + UMP  (cytosol)
   Genes: NATPE_RS00335
   KEGG R00969

24. hydrogen-carbonate:L-glutamine amido-ligase (ADP-forming, carbamate-phosphorylating) (rxn00414_c0), EC 6.3.5.5
   H2O + 2 ATP + L-Glutamine + H2CO3 -> 2 ADP + Phosphate + L-Glutamate + 2 H+ + Carbamoylphosphate  (cytosol)
   Genes: carA [NATPE_RS15875] and carB [NATPE_RS02975]
   KEGG R00575

25. Carbamoyl-phosphate:L-aspartate carbamoyltransferase (rxn01018_c0), EC 2.1.3.2
   L-Aspartate + Carbamoylphosphate -> Phosphate + H+ + N-Carbamoyl-L-aspartate  (cytosol)
   Genes: pyrB [NATPE_RS11635] or pyrI [NATPE_RS11630]
   KEGG R01397

26. Deoxycytidine aminohydrolase (rxn01800_c0), EC 3.5.4.14, 3.5.4.5
   H2O + H+ + Deoxycytidine -> NH3 + Deoxyuridine  (cytosol)
   Genes: cdd [NATPE_RS05870]
   KEGG R02485

27. Cytidine aminohydrolase (rxn01368_c0), EC 3.5.4.5
   H2O + H+ + Cytidine -> NH3 + Uridine  (cytosol)
   Genes: cdd [NATPE_RS05870]
   KEGG R01878

28. Uridine:phosphate alpha-D-ribosyltransferase (rxn01366_c0), EC 2.4.2.2, 2.4.2.3
   Phosphate + Uridine <-> Uracil + Ribose 1-phosphate  (cytosol)
   Genes: NATPE_RS16480 and NATPE_RS05880
   KEGG R01876

29. uracil hydro-lyase (adding D-ribose 5-phosphate;pseudouridine-5'-phosphate-forming) (rxn00776_c0), EC 3.2.-.-, 4.2.1.70
   Uracil + ribose-5-phosphate -> H2O + Pseudouridine 5'-phosphate  (cytosol)
   Genes: truA [NATPE_RS01705]
   KEGG R01055

30. UMP:diphosphate phospho-alpha-D-ribosyltransferase (rxn00711_c0), EC 2.4.2.9
   Uracil + PRPP -> PPi + H+ + UMP  (cytosol)
   Genes: upp [NATPE_RS00190]
   KEGG R00966

Genes: cmk, ndk, pyrF, pyrE, NATPE_RS06405, truA, upp, pyrG, pyrB, pyrI, NATPE_RS00335, dcd, carA, carB, NATPE_RS16480, NATPE_RS05880, cdd, surE, NATPE_RS02510, tmk, NATPE_RS16620, NATPE_RS17565, NATPE_RS04145, NATPE_RS05770, NATPE_RS15880, NATPE_RS07005, NATPE_RS14210, thyA